(S)-3-hydroxy-3-methylglutaryl-CoA degradation in Ciona savignyi

Class: Metabolic intermediate metabolism. Proteins placed by automatic annotation (unreviewed entries).

Sub-pathway: acetoacetate from (S)-3-hydroxy-3-methylglutaryl-CoA
Step 1 of 1: hydroxymethylglutaryl-CoA lyase (EC 4.1.3.4). Genes: ENSCSAVG00000007386.1 (H2Z4S1)
  (3S)-3-hydroxy-3-methylglutaryl-CoA = acetoacetate + acetyl-CoA [RHEA:24404]
